Organism: Sphingomonas ginsenosidivorax. Proteins placed by automatic annotation (unreviewed entries).

Member: D-alanine--D-alanine ligase (EC 6.3.2.4). Genes: ddl (FSB78_02910, A0A5C6UDI3)
  2 D-alanine + ATP = D-alanyl-D-alanine + ADP + phosphate + H(+) [RHEA:11224]
Member: UDP-N-acetylmuramate dehydrogenase (EC 1.3.1.98). Genes: murB (FSB78_02905, A0A5C6UAV2)
  UDP-N-acetyl-alpha-D-muramate + NADP(+) = UDP-N-acetyl-3-O-(1-carboxyvinyl)-alpha-D-glucosamine + NADPH + H(+) [RHEA:12248]
Member: glutamate racemase (EC 5.1.1.3). Genes: murI (FSB78_14070, A0A5C6UIA7)
  L-glutamate = D-glutamate [RHEA:12813]
Member: UDP-N-acetylmuramoyl-L-alanine--D-glutamate ligase (EC 6.3.2.9). Genes: murD (FSB78_02885, A0A5C6UBF8)
  UDP-N-acetyl-alpha-D-muramoyl-L-alanine + D-glutamate + ATP = UDP-N-acetyl-alpha-D-muramoyl-L-alanyl-D-glutamate + ADP + phosphate + H(+) [RHEA:16429]
Member: UDP-N-acetylglucosamine 1-carboxyvinyltransferase (EC 2.5.1.7). Genes: murA (FSB78_13345, A0A5C6UGE7)
  phosphoenolpyruvate + UDP-N-acetyl-alpha-D-glucosamine = UDP-N-acetyl-3-O-(1-carboxyvinyl)-alpha-D-glucosamine + phosphate [RHEA:18681]
Member: UDP-N-acetylmuramate--L-alanine ligase (EC 6.3.2.8). Genes: murC (FSB78_02900, A0A5C6UD26)
  UDP-N-acetyl-alpha-D-muramate + L-alanine + ATP = UDP-N-acetyl-alpha-D-muramoyl-L-alanine + ADP + phosphate + H(+) [RHEA:23372]
Member: UDP-N-acetylmuramoyl-L-alanyl-D-glutamate--2,6-diaminopimelate ligase (EC 6.3.2.13). Genes: murE (FSB78_02870, A0A5C6UCS9)
  UDP-N-acetyl-alpha-D-muramoyl-L-alanyl-D-glutamate + meso-2,6-diaminopimelate + ATP = UDP-N-acetyl-alpha-D-muramoyl-L-alanyl-gamma-D-glutamyl-meso-2,6-diaminopimelate + ADP + phosphate + H(+) [RHEA:23676]
Member: peptidoglycan glycosyltransferase (EC 2.4.99.28). Genes: rodA (FSB78_04855, A0A5C6UCF9), mtgA (FSB78_07595, A0A5C6UFV1), FSB78_14105 (A0A5C6UIB1), FSB78_13560 (A0A5C6UIG8), pbpC (FSB78_05340, A0A5C6UJW9), FSB78_15880 (A0A5C6UQ13)
  [GlcNAc-(1->4)-Mur2Ac(oyl-L-Ala-gamma-D-Glu-L-Lys-D-Ala-D-Ala)](n)-di-trans,octa-cis-undecaprenyl diphosphate + beta-D-GlcNAc-(1->4)-Mur2Ac(oyl-L-Ala-gamma-D-Glu-L-Lys-D-Ala-D-Ala)-di-trans,octa-cis-undecaprenyl diphosphate = [GlcNAc-(1->4)-Mur2Ac(oyl-L-Ala-gamma-D-Glu-L-Lys-D-Ala-D-Ala)](n+1)-di-trans,octa-cis-undecaprenyl diphosphate + di-trans,octa-cis-undecaprenyl diphosphate + H(+) [RHEA:23708]
Member: UDP-N-acetylmuramoyl-tripeptide--D-alanyl-D-alanine ligase (EC 6.3.2.10). Genes: murF (FSB78_02875, A0A5C6UBA1)
  D-alanyl-D-alanine + UDP-N-acetyl-alpha-D-muramoyl-L-alanyl-gamma-D-glutamyl-meso-2,6-diaminopimelate + ATP = UDP-N-acetyl-alpha-D-muramoyl-L-alanyl-gamma-D-glutamyl-meso-2,6-diaminopimeloyl-D-alanyl-D-alanine + ADP + phosphate + H(+) [RHEA:28374]
Member: phospho-N-acetylmuramoyl-pentapeptide-transferase (EC 2.7.8.13). Genes: mraY (FSB78_02880, A0A5C6UAV3)
  UDP-N-acetyl-alpha-D-muramoyl-L-alanyl-gamma-D-glutamyl-meso-2,6-diaminopimeloyl-D-alanyl-D-alanine + di-trans,octa-cis-undecaprenyl phosphate = di-trans,octa-cis-undecaprenyl diphospho-N-acetyl-alpha-D-muramoyl-L-alanyl-D-glutamyl-meso-2,6-diaminopimeloyl-D-alanyl-D-alanine + UMP [RHEA:28386]
Member: undecaprenyldiphospho-muramoylpentapeptide beta-N-acetylglucosaminyltransferase (EC 2.4.1.227). Genes: murG (FSB78_02895, A0A5C6UDA1)
  di-trans,octa-cis-undecaprenyl diphospho-N-acetyl-alpha-D-muramoyl-L-alanyl-D-glutamyl-meso-2,6-diaminopimeloyl-D-alanyl-D-alanine + UDP-N-acetyl-alpha-D-glucosamine = di-trans,octa-cis-undecaprenyl diphospho-[N-acetyl-alpha-D-glucosaminyl-(1->4)]-N-acetyl-alpha-D-muramoyl-L-alanyl-D-glutamyl-meso-2,6-diaminopimeloyl-D-alanyl-D-alanine + UDP + H(+) [RHEA:31227]
Other members. Genes: murJ (FSB78_03210, A0A5C6UCA7), FSB78_06180 (A0A5C6UD43), FSB78_07445 (A0A5C6UDQ5), FSB78_05985 (A0A5C6UDR4), FSB78_11835 (A0A5C6UH56), FSB78_00195 (A0A5C6UIM1), FSB78_14770 (A0A5C6UJC2), FSB78_14255 (A0A5C6UJU6)

Pathway: peptidoglycan biosynthesis (cell wall biogenesis) in Sphingomonas ginsenosidivorax.
